Nocardia terpenica AUSMDU00012715

Carbohydrate-active enzymes of this genome, by CAZy family (locus or protein name [GenBank protein]).
Taxonomy ID: 455432
Lineage: cellular organisms; Bacteria; Bacillati; Actinomycetota; Actinomycetes; Mycobacteriales; Nocardiaceae; Nocardia
Glycoside Hydrolases (GH) in 64 proteins; GlycosylTransferases (GT) in 67 proteins; Carbohydrate Esterases (CE) in 10 proteins; Auxiliary Activitys (AA) in 3 proteins; Carbohydrate-Binding Modules (CBM) in 6 proteins

GH1
  F6W96_21525 [QIS24358.1]
  F6W96_30015 [QIS21942.1]
  F6W96_34545 [QIS22706.1]
  F6W96_30025 [QIS21944.1]
GH3
  F6W96_31985 [QIS22278.1]
  F6W96_16550 [QIS19659.1]
  F6W96_38150 [QIS23299.1]
GH4
  F6W96_24445 [QIS20996.1]
GH13
  F6W96_13515 (TreY) [QIS24172.1]
  F6W96_06910 [QIS18066.1]
  F6W96_20790 [QIS20370.1]
  F6W96_09595 [QIS18501.1]
GH15
  F6W96_25240 [QIS24436.1]
  F6W96_10825 [QIS18709.1]
  F6W96_02655 (OtsB) [QIS17373.1]
GH18
  F6W96_24620 [QIS21027.1]
  F6W96_14385 [QIS19295.1]
GH18+CBM16
  F6W96_30170 [QIS21970.1]
GH19
  F6W96_05835 [QIS24001.1]
GH20
  F6W96_08645 [QIS24076.1]
  F6W96_15025 [QIS19400.1]
  F6W96_18995 [QIS20068.1]
GH23
  F6W96_40580 [QIS24776.1]
  F6W96_23525 [QIS20839.1]
GH25
  F6W96_38490 [QIS23354.1]
  F6W96_38815 [QIS23404.1]
GH27
  F6W96_33355 [QIS22499.1]
GH31
  F6W96_14990 [QIS24209.1]
GH35
  F6W96_24965 [QIS21089.1]
GH38
  F6W96_08010 [QIS18232.1]
GH43
  F6W96_28620 [QIS24508.1]
GH57
  F6W96_29350 [QIS21826.1]
GH63
  F6W96_38485 [QIS23353.1]
GH64
  F6W96_26615 [QIS21376.1]
GH65+CBM32
  F6W96_02555 [QIS17356.1]
GH76
  F6W96_21205 [QIS20438.1]
  F6W96_27215 [QIS21475.1]
  F6W96_37660 [QIS23220.1]
GH92
  F6W96_34325 [QIS22668.1]
GH105
  F6W96_30545 [QIS22041.1]
GH172
  F6W96_22035 (fragment) [QIS24372.1]
  F6W96_10525 [QIS18661.1]
GH183
  F6W96_38140 [QIS23297.1]
  F6W96_37685 [QIS23224.1]
  F6W96_38110 [QIS23292.1]
  F6W96_41760 [QIS24792.1]
  F6W96_11010 [QIS18741.1]
GH184
  F6W96_10860 [QIS18716.1]
GHnc
  F6W96_36155 [QIS22972.1]
  F6W96_34660 [QIS22721.1]
  F6W96_32230 [QIS22317.1]
  F6W96_38805 [QIS23402.1]
  F6W96_07375 [QIS18147.1]
  F6W96_03630 [QIS17530.1]
  F6W96_22305 [QIS20623.1]
  F6W96_33415 [QIS22509.1]
  F6W96_31975 [QIS22276.1]
  F6W96_34890 [QIS22758.1]
  F6W96_33410 [QIS22508.1]
  F6W96_34275 [QIS22659.1]
  F6W96_33690 [QIS22550.1]
  F6W96_35575 [QIS22870.1]
GT1
  F6W96_26995 [QIS21438.1]
  F6W96_20455 [QIS20311.1]
  F6W96_07915 [QIS18221.1]
  F6W96_07900 [QIS18218.1]
  F6W96_24040 [QIS20929.1]
  F6W96_21315 [QIS20455.1]
GT2
  F6W96_13025 [QIS24159.1]
  F6W96_36050 (MftF) [QIS22953.1]
  F6W96_09320 [QIS18453.1]
  F6W96_03500 [QIS17507.1]
  F6W96_37425 [QIS23183.1]
  F6W96_00960 [QIS17096.1]
  F6W96_13825 [QIS24181.1]
  F6W96_04175 [QIS17619.1]
  F6W96_29755 [QIS21893.1]
  F6W96_13340 [QIS19127.1]
  F6W96_32825 [QIS22410.1]
  F6W96_10045 [QIS18586.1]
  F6W96_37905 [QIS23258.1]
  F6W96_14805 [QIS19363.1]
  F6W96_00765 [QIS23877.1]
  F6W96_00970 [QIS17098.1]
  F6W96_28810 [QIS21744.1]
  F6W96_14490 [QIS19312.1]
  F6W96_16920 [QIS19721.1]
  F6W96_00985 [QIS17101.1]
GT4
  F6W96_23965 [QIS20916.1]
  F6W96_38225 [QIS24717.1]
  F6W96_13360 [QIS19131.1]
  F6W96_16900 [QIS19718.1]
  F6W96_36395 [QIS24676.1]
  F6W96_10330 [QIS18630.1]
  F6W96_36795 (MshA) [QIS23075.1]
  F6W96_16860 [QIS19710.1]
  F6W96_12930 [QIS19066.1]
  F6W96_33460 (GlgA) [QIS24612.1]
  F6W96_09325 [QIS18454.1]
  F6W96_28375 [QIS21673.1]
  F6W96_35395 [QIS22840.1]
  F6W96_16895 [QIS19717.1]
  F6W96_29345 [QIS21825.1]
GT4+GT4
  F6W96_05185 [QIS17795.1]
GT9
  F6W96_18260 [QIS19946.1]
GT20
  F6W96_03080 [QIS23941.1]
GT28
  F6W96_21055 [QIS20411.1]
  F6W96_13110 (MurG) [QIS24164.1]
GT35
  F6W96_06920 (GlgP) [QIS18068.1]
GT39
  F6W96_12390 [QIS18979.1]
  F6W96_22385 [QIS20638.1]
GT51
  F6W96_41115 [QIS23739.1]
  F6W96_41085 [QIS24779.1]
  F6W96_02070 [QIS17278.1]
GT53
  F6W96_13220 [QIS19104.1]
  F6W96_00845 [QIS17079.1]
  F6W96_00850 [QIS23880.1]
GT81
  F6W96_33520 [QIS24616.1]
GT87
  F6W96_30500 [QIS22033.1]
  F6W96_34555 [QIS22708.1]
  F6W96_41515 (fragment) [QIS24786.1]
  F6W96_03260 [QIS23944.1]
  F6W96_33675 (fragment) [QIS22548.1]
  F6W96_21560 [QIS20496.1]
GT89
  F6W96_00780 [QIS23878.1]
GT119
  F6W96_13105 (FtsW) [QIS19086.1]
  F6W96_00310 [QIS16990.1]
  F6W96_21655 [QIS20513.1]
GTnc
  F6W96_25515 [QIS21180.1]
CE1
  F6W96_00805 [QIS17072.1]
  F6W96_00785 [QIS17068.1]
  F6W96_00800 [QIS17071.1]
  F6W96_00795 [QIS17070.1]
CE4
  F6W96_27150 (PuuE) [QIS21466.1]
CE5
  F6W96_16800 [QIS19700.1]
CE9
  F6W96_14860 (NagA) [QIS19374.1]
  F6W96_37070 [QIS23124.1]
CE14
  F6W96_33655 (MshB) [QIS24620.1]
  F6W96_34240 (McA) [QIS24627.1]
AA10
  F6W96_30085 [QIS21955.1]
  F6W96_37900 [QIS23257.1]
  F6W96_37895 [QIS24712.1]
CBM48+GH13
  F6W96_06905 (GlgB) [QIS24041.1]
  F6W96_13410 (TreZ) [QIS19139.1]
CBM50
  F6W96_35615 [QIS22878.1]
CBM63
  F6W96_16785 [QIS19698.1]